Organism: Homo sapiens

Predicted complexes listed under this subunit:
1. [this subunit], TPCN2 [hu.MAP2]

Subunit: AGBL5